Alanine and Aspartate Metabolism in Prosthecomicrobium hirschii 16
Subsystem of EMBL GEMs Prosthecomicrobium hirschii 16, a genome-scale metabolic model of Prosthecomicrobium hirschii 16. It holds 7 reactions and 13 genes.
The model file names no subsystems; reactions are grouped by the subsystem or pathway that their identifiers have in BiGG, VMH, KEGG or MetaCyc, so a group may be only a fragment of its pathway.

reaction | equation | compartment | EC | gene rule | PMID
ALAR: Alanine racemase | L-Alanine <-> D-Alanine | cytosol | 5.1.1.1 | WP_054361023.1 or WP_083463767.1 | -
DAAD: D-Amino acid dehydrogenase | D-Alanine + FAD + H2O -> FADH2 + Ammonium + Pyruvate | cytosol | 1.4.99.1 | WP_054360294.1 | -
ALATA_L: L-alanine transaminase | 2-Oxoglutarate + L-Alanine <-> L-Glutamate + Pyruvate | cytosol | 2.6.1.2 | WP_054357062.1 or WP_054360493.1 | -
ASPTA: Aspartate transaminase | 2-Oxoglutarate + L-Aspartate <-> L-Glutamate + Oxaloacetate | cytosol | 2.6.1.1 | WP_054357059.1 or WP_054358303.1 or WP_054358611.1 or WP_054358959.1 or WP_054361964.1 or WP_083464042.1 | -
ASNN: L-asparaginase | L-Asparagine + H2O -> L-Aspartate + Ammonium | cytosol | 3.5.1.38 | WP_054359714.1 | -
ASPO1: L-aspartate oxidase | L-Aspartate + H2O + O2 -> Hydrogen peroxide + Ammonium + Oxaloacetate | cytosol | 1.4.3.2 | WP_054360816.1 | -
ASNNpp: L-asparaginase | L-Asparagine + H2O -> L-Aspartate + Ammonium | periplasm | 3.5.1.38 | WP_054359714.1 | -

Genes: WP_054361023.1, WP_083463767.1, WP_054357062.1, WP_054360493.1, WP_054359714.1, WP_054360816.1, WP_054357059.1, WP_054358303.1, WP_054358611.1, WP_054358959.1, WP_054361964.1, WP_083464042.1, WP_054360294.1